D-alanine biosynthesis in Rhodococcus gordoniae

Class: Amino-acid biosynthesis. Proteins placed by automatic annotation (unreviewed entries).

Sub-pathway: D-alanine from L-alanine
Step 1 of 1: alanine racemase (EC 5.1.1.1). Genes: alr_1 (NCTC13296_01753, A0A379LXV4)
  L-alanine = D-alanine [RHEA:20249]
